Methane metabolism in Aliivibrio sp.
Subsystem of Aliivibrio_sp__A37_bc81__testmultiplegenomes_RAST_fbamodel_SEED_model (TheMEMOLab/SalmonMicrobialGenomeAtlas_SMGA), a genome-scale metabolic model of Aliivibrio sp.. It holds 6 reactions and 8 genes.
The model file names no subsystems; reactions are grouped by the subsystem or pathway that their identifiers have in BiGG, VMH, KEGG or MetaCyc, so a group may be only a fragment of its pathway.

reaction | equation | compartment | EC | gene rule | PMID
rxn00545_c0: ATP:D-fructose-6-phosphate 1-phosphotransferase | ATP + D-fructose-6-phosphate => ADP + H+ + D-fructose-1,6-bisphosphate | cytosol_0 | 2.7.1.11 | Aliivibrio_sp._A37_bc81__testmultiplegenomes.RAST.CDS.1824 | -
rxn00549_c0: D-Fructose-1,6-bisphosphate 1-phosphohydrolase | H2O + D-fructose-1,6-bisphosphate => Phosphate + D-fructose-6-phosphate | cytosol_0 | 3.1.3.11 | Aliivibrio_sp._A37_bc81__testmultiplegenomes.RAST.CDS.2313 or Aliivibrio_sp._A37_bc81__testmultiplegenomes.RAST.CDS.2260 | -
rxn00786_c0: D fructose 1 6 bisphosphate D glyceraldehyde 3 phosphate lyase glycerone phosphate forming | D-fructose-1,6-bisphosphate <=> Glycerone-phosphate + Glyceraldehyde3-phosphate | cytosol_0 | 4.1.2.13 | Aliivibrio_sp._A37_bc81__testmultiplegenomes.RAST.CDS.2497 | -
rxn04792_c0: S-(hydroxymethyl)glutathione dehydrogenase | NAD + S-(Hydroxymethyl)glutathione <=> NADH + H+ + S-Formylglutathione | cytosol_0 | 1.-.-.-, 1.1.1.284 | Aliivibrio_sp._A37_bc81__testmultiplegenomes.RAST.CDS.10 or Aliivibrio_sp._A37_bc81__testmultiplegenomes.RAST.CDS.6 | -
rxn00377_c0: S-Formylglutathione hydrolase | H2O + S-Formylglutathione <=> GSH + Formate + H+ | cytosol_0 | 3.1.2.12 | Aliivibrio_sp._A37_bc81__testmultiplegenomes.RAST.CDS.5 | -
rxn04791_c0: S-(hydroxymethyl)glutathione synthase | GSH + Formaldehyde <=> S-(Hydroxymethyl)glutathione | cytosol_0 | 4.4.1.22 | Aliivibrio_sp._A37_bc81__testmultiplegenomes.RAST.CDS.3753 | -

Genes: Aliivibrio_sp._A37_bc81__testmultiplegenomes.RAST.CDS.1824, Aliivibrio_sp._A37_bc81__testmultiplegenomes.RAST.CDS.2313, Aliivibrio_sp._A37_bc81__testmultiplegenomes.RAST.CDS.2260, Aliivibrio_sp._A37_bc81__testmultiplegenomes.RAST.CDS.2497, Aliivibrio_sp._A37_bc81__testmultiplegenomes.RAST.CDS.10, Aliivibrio_sp._A37_bc81__testmultiplegenomes.RAST.CDS.6, Aliivibrio_sp._A37_bc81__testmultiplegenomes.RAST.CDS.3753, Aliivibrio_sp._A37_bc81__testmultiplegenomes.RAST.CDS.5